One subsystem of EMBL GEMs Amycolatopsis nigrescens CSC17Ta 90, a genome-scale metabolic model of Amycolatopsis nigrescens CSC17Ta 90: 4 reactions and 6 genes.
The model file names no subsystems; reactions are grouped by the subsystem or pathway that their identifiers have in BiGG, VMH, KEGG or MetaCyc, so a group may be only a fragment of its pathway.

- 2-Oxoglutarate + CoA + H+ + Oxidized ferredoxin -> CO2 + Succinyl-CoA + Reduced ferredoxin in the cytosol. 2-oxoglutarate synthase (rev) (EC 1.2.7.3), no gene assigned.
- ATP + Bicarbonate + Pyruvate -> ADP + H+ + Oxaloacetate + Phosphate in the cytosol. Pyruvate carboxylase (EC 6.4.1.1), encoded by WP_020670534.1 or WP_020671155.1 or WP_020671871.1.
- NAD+ + Dihydrolipoamide -> H+ + NADH + Lipoamide in the cytosol. Pyruvate dehydrogenase (dihydrolipoamide dehydrogenase) reversible (EC 1.8.1.4), encoded by WP_020666587.1 or (WP_020668188.1 and WP_040406018.1).
- 2-Oxoglutarate + H+ + Lipoamide <-> CO2 + S Succinyldihydrolipoamide in the cytosol. Oxoglutarate dehydrogenase (lipoamide) (EC 1.2.4.2), no gene assigned.

Genes: WP_020670534.1, WP_020671155.1, WP_020671871.1, WP_020666587.1, WP_020668188.1, WP_040406018.1

Subsystem: TCA cycle